N(7)-methylguanine-tRNA biosynthesis in Micromonospora halophytica

Class: tRNA modification. Proteins placed by automatic annotation (unreviewed entries).

Member: tRNA (guanine(46)-N(7))-methyltransferase (EC 2.1.1.33). Genes: trmB (GA0070560_14016, A0A1C5JL19)
  guanosine(46) in tRNA + S-adenosyl-L-methionine = N(7)-methylguanosine(46) in tRNA + S-adenosyl-L-homocysteine [RHEA:42708]
